One subsystem of EMBL GEMs Gynuella sunshinyii YC6258, a genome-scale metabolic model of Gynuella sunshinyii YC6258: 101 reactions and 93 genes.
The model file names no subsystems; reactions are grouped by the subsystem or pathway that their identifiers have in BiGG, VMH, KEGG or MetaCyc, so a group may be only a fragment of its pathway.

reaction | equation | compartment | EC | gene rule | PMID
2-dehydro-D-gluconate reductase (NADH) | H+ + NADH + 2-Dehydro-D-gluconate => D-Gluconate + NAD+ | cytosol | - | WP_052830104.1 | -
Gluconokinase | ATP + D-Gluconate => 6-Phospho-D-gluconate + ADP + H+ | cytosol | 2.7.1.12 | WP_044619414.1 | -
2-dehydro-D-gluconate reductase (NADPH) | H+ + NADPH + 2-Dehydro-D-gluconate => D-Gluconate + NADP+ | cytosol | 1.1.1.215 | WP_052830104.1 | -
2hh24dd hydratase | H2O + 2-Hydroxyhepta-2-4-dienedioate => 2,4-Dihydroxyhept-2-enedioate | cytosol | - | WP_044618133.1 or WP_044619358.1 or WP_082070885.1 | -
2,4-dihydroxyhept-2-ene-1,7-dioic acid aldolase | 2,4-Dihydroxyhept-2-enedioate => Pyruvate + Succinic semialdehyde | cytosol | 4.1.2.52 | WP_044619357.1 | -
Methylisocitrate lyase | Methylisocitrate <=> Pyruvate + Succinate | cytosol | 4.1.3.30 | WP_044617188.1 | -
3-oxoacid CoA-transferase (Succinyl-CoA: 3-methylbutanoate) | Succinyl-CoA + 3-Methylbutanoic acid <=> Succinate + Isovaleryl-CoA | cytosol | - | - | -
4-methyl-2-oxopentaoate dehydrogenase (ferredoxin) | 4-Methyl-2-oxopentanoate + CoA + Ferredoxin (oxidized form 4:2) <=> CO2 + H+ + Isovaleryl-CoA + Ferredoxin (reduced form 4:2) | cytosol | - | - | -
Arabinose-5-phosphate isomerase | D-Ribulose 5-phosphate <=> D-Arabinose 5-phosphate | cytosol | 5.3.1.13 | WP_044616547.1 | -
Alcohol dehydrogenase (glycerol) | D-Glyceraldehyde + H+ + NADH <=> Glycerol + NAD+ | cytosol | 1.1.1.72 | WP_044618282.1 | -
Glycerol kinase | ATP + Glycerol => ADP + Glycerol 3-phosphate + H+ | cytosol | 2.7.1.30 | WP_044617445.1 | -
Glycerol-3-phosphate dehydrogenase (NADP) | Glycerol 3-phosphate + NADP+ <=> Dihydroxyacetone phosphate + H+ + NADPH | cytosol | 1.1.1.94 | WP_082070721.1 | -
Tagatose-bisphosphate aldolase | D-Tagatose 1,6-biphosphate <=> Dihydroxyacetone phosphate + Glyceraldehyde 3-phosphate | cytosol | 4.1.2.40 | - | -
Alcohol dehydrogenase (butanol) | NAD+ + Butanol <=> Butanal + H+ + NADH | cytosol | 1.1.1, 1.1.1.- | WP_044618841.1 | -
Aldehyde dehydrogenase (phenylacetaldehyde, NAD) | H2O + NAD+ + Phenylacetaldehyde <=> 2 H+ + NADH + Phenylacetic acid | cytosol | 1.2.1.5 | WP_044619363.1 | -
Phenylacetate-CoA ligase | ATP + CoA + Phenylacetic acid => AMP + Phenylacetyl-CoA + Diphosphate | cytosol | 6.2.1.30 | WP_052830580.1 | -
Aldehyde dehydrogenase (propanal, NADP) | H2O + NADP+ + Propanal => 2 H+ + NADPH + Propionate (n-C3:0) | cytosol | - | WP_044615270.1 | -
Acetate-CoA ligase (ADP-forming) | ATP + CoA + Propionate (n-C3:0) => ADP + Phosphate + Propanoyl-CoA | cytosol | 6.2.1.13 | WP_044618785.1 | -
2-methylcitrate synthase | H2O + Oxaloacetate + Propanoyl-CoA => 2-Methylcitrate + CoA + H+ | cytosol | 2.3.3.5 | WP_044617189.1 | -
2-methylcitrate dehydratase | 2-Methylcitrate => Cis-2-Methylaconitate + H2O | cytosol | 4.2.1.79 | WP_044617190.1 | -
2-methylisocitrate dehydratase | Cis-2-Methylaconitate + H2O <=> Methylisocitrate | cytosol | 4.2.1.99 | WP_044617801.1 or WP_044618105.1 | -
Phosphate acetyltransferase | Phosphate + Propanoyl-CoA => CoA + Propanoyl phosphate | cytosol | 2.3.1.8 | WP_044617141.1 | -
Propionate kinase | ADP + Propanoyl phosphate <=> ATP + Propionate (n-C3:0) | cytosol | 2.7.2.15 | WP_044617142.1 | -
Allantoate amidohydrolase | Allantoate + 2 H+ + 2 H2O => CO2 + 2 Ammonium + (-)-Ureidoglycolate | cytosol | 3.5.3.9 | WP_044616225.1 | -
Altronate hydrolase | D-Altronate => 2-Dehydro-3-deoxy-D-gluconate + H2O | cytosol | 4.2.1.7 | WP_044617269.1 | -
2-dehydro-3-deoxygluconokinase | 2-Dehydro-3-deoxy-D-gluconate + ATP => 2-Dehydro-3-deoxy-D-gluconate 6-phosphate + ADP + H+ | cytosol | 2.7.1.45 | WP_044616082.1 | -
L-fucose isomerase | D Arabinose <=> D-Ribulose | cytosol | 5.3.1.3 | WP_044617077.1 | -
L-arabinose isomerase | L-Arabinose <=> L-Ribulose | cytosol | 5.3.1.4 | WP_044615488.1 | -
L-ribulokinase (L-ribulose) | ATP + L-Ribulose => ADP + H+ + L-Ribulose 5-phosphate | cytosol | 2.7.1.16 | WP_044615483.1 or WP_082070618.1 | -
L-ribulose-phosphate 4-epimerase | L-Ribulose 5-phosphate <=> D-Xylulose 5-phosphate | cytosol | 5.1.3.4 | WP_044619641.1 | -
3,5-cyclic-nucleotide phosphodiesterase | H2O + Cyclic diguanosine monophosphate => H+ + 5-Phosphoguanylyl(3->5)guanosine | cytosol | - | WP_044616140.1 or WP_044616649.1 or WP_044617859.1 or WP_044618371.1 or WP_044618645.1 or WP_052829993.1 or WP_052830144.1 or WP_052830363.1 or WP_082070899.1 | -
Deoxyribokinase | ATP + Deoxyribose => 2-Deoxy-D-ribose 5-phosphate + ADP + H+ | cytosol | 2.7.1.15 | WP_044616021.1 | -
Deoxyribose-phosphate aldolase | 2-Deoxy-D-ribose 5-phosphate => Acetaldehyde + Glyceraldehyde 3-phosphate | cytosol | 4.1.2.4 | WP_044615959.1 | -
Aldehyde dehydrogenase (acetaldehyde, NAD) | Acetaldehyde + H2O + NAD+ => Acetate + 2 H+ + NADH | cytosol | 1.2.1.5 | WP_044615270.1 or WP_044619363.1 | -
Aldehyde dehydrogenase (acetaldehyde, NADP) | Acetaldehyde + H2O + NADP+ => Acetate + 2 H+ + NADPH | cytosol | 1.2.1.5 | WP_044615270.1 | -
Phosphopentomutase 2 (deoxyribose) | 2-Deoxy-D-ribose 1-phosphate <=> 2-Deoxy-D-ribose 5-phosphate | cytosol | 5.4.2.7 | WP_044619723.1 | -
Beta-fructofuranosidase | H2O + Sucrose 6-phosphate => D-Fructose + D-Glucose 6-phosphate | cytosol | 3.2.1.26 | - | -
Hexokinase (D-fructose:ATP) | ATP + D-Fructose => ADP + D-Fructose 6-phosphate + H+ | cytosol | 2.7.1.4 | WP_044615637.1 or WP_044618857.1 | -
Mannitol-1-phosphate 5-dehydrogenase | D-Mannitol 1-phosphate + NAD+ <=> D-Fructose 6-phosphate + H+ + NADH | cytosol | 1.1.1.17 | WP_044619327.1 | -
Mannose-6-phosphate isomerase | D-Mannose 6-phosphate <=> D-Fructose 6-phosphate | cytosol | 5.3.1.8 | WP_082070730.1 | -
Sorbitol-6-phosphate dehydrogenase | NAD+ + D-Sorbitol 6-phosphate <=> D-Fructose 6-phosphate + H+ + NADH | cytosol | 1.1.1.140 | WP_044618569.1 | -
Xylose isomerase | D-Glucose <=> D-Fructose | cytosol | 5.3.1.5 | WP_044618968.1 | -
Phosphoglucomutase | D-Glucose 1-phosphate <=> D-Glucose 6-phosphate | cytosol | 5.4.2.5 | WP_044615510.1 or WP_044620378.1 | -
Alpha,alpha-trehalose-phosphate synthase (UDP-forming) | D-Glucose 6-phosphate + UDPglucose => H+ + Alpha,alpha'-Trehalose 6-phosphate + UDP | cytosol | 2.4.1.15 | - | -
Trehalose-6-phosphate hydrolase | H2O + Alpha,alpha'-Trehalose 6-phosphate => D-Glucose 6-phosphate + D-Glucose | cytosol | 3.2.1.93 | WP_044617443.1 | -
Fructose-1-phosphate kinase | ATP + D-Fructose 1-phosphate => ADP + D-Fructose 1,6-bisphosphate + H+ | cytosol | 2.7.1.56 | WP_044617484.1 | -
Glucosamine-6-phosphate deaminase | D-Glucosamine 6-phosphate + H2O => D-Fructose 6-phosphate + Ammonium | cytosol | 3.5.99.6 | WP_044615603.1 | -
Galactarate dehydratase | D-Galactarate => 5-Dehydro-4-deoxy-D-glucarate + H2O | cytosol | 4.2.1.42 | WP_044616550.1 | -
5-dehydro-4-deoxyglucarate aldolase | 5-Dehydro-4-deoxy-D-glucarate => 2-Hydroxy-3-oxopropanoate + Pyruvate | cytosol | 4.1.2.20 | WP_044619868.1 | -
Tartronate semialdehyde reductase | 2-Hydroxy-3-oxopropanoate + H+ + NADH <=> (R)-Glycerate + NAD+ | cytosol | 1.1.1.60 | WP_044616556.1 | -
A-galactosidase (melibiose) | H2O + Melibiose => D-Galactose + D-Glucose | cytosol | 3.2.1.22 | WP_044617788.1 or WP_044618156.1 or WP_044618762.1 | -
Galactokinase | ATP + D-Galactose <=> ADP + Alpha-D-Galactose 1-phosphate + H+ | cytosol | 2.7.1.6 | WP_044618391.1 | -
UDPglucose--hexose-1-phosphate uridylyltransferase | Alpha-D-Galactose 1-phosphate + UDPglucose <=> D-Glucose 1-phosphate + UDPgalactose | cytosol | 2.7.7.12 | WP_044618390.1 | -
UDPglucose 4-epimerase | UDPglucose <=> UDPgalactose | cytosol | 5.1.3.2 | WP_044615515.1 or WP_044617382.1 or WP_044618346.1 or WP_044619111.1 | -
Glucarate dehydratase | D-Glucarate => 5-Dehydro-4-deoxy-D-glucarate + H2O | cytosol | 4.2.1.40 | WP_044619867.1 | -
Galactitol-1-phosphate dehydrogenase | Galactitol 1-phosphate + NAD+ <=> H+ + NADH + D-Tagatose 6-phosphate | cytosol | 1.1.1.251, 1.1.1. | WP_044619435.1 | -
Phosphofructokinase | ATP + D-Tagatose 6-phosphate => ADP + H+ + D-Tagatose 1,6-biphosphate | cytosol | 2.7.1.56 | WP_044617484.1 or WP_044619480.1 | -
Glucuronate isomerase (D-glucuronate) | D-Glucuronate <=> D-Fructuronate | cytosol | 5.3.1.12 | WP_044617267.1 | -
Mannonate oxidoreductase | D-Mannonate + NAD+ <=> D-Fructuronate + H+ + NADH | cytosol | 1.1.1.57 | WP_044618157.1 | -
Glucuronate isomerase (D-galacturonate) | D-Galacturonate <=> D-Tagaturonate | cytosol | 5.3.1.12 | WP_044617267.1 | -
Tagaturonate reductase | D-Altronate + NAD+ <=> H+ + NADH + D-Tagaturonate | cytosol | 1.1.1.58 | WP_044617268.1 | -
Hexokinase (D-mannose:ATP) | ATP + D-Mannose => ADP + H+ + D-Mannose 6-phosphate | cytosol | 2.7.1.7 | - | -
Phosphomannomutase | D-Mannose 1-phosphate <=> D-Mannose 6-phosphate | cytosol | 5.4.2.8 | WP_044618080.1 or WP_052830061.1 | -
Hydroxypyruvate reductase (NADH) | H+ + Hydroxypyruvate + NADH => (R)-Glycerate + NAD+ | cytosol | 1.1.1.81 | WP_044617186.1 or WP_044618051.1 or WP_044618587.1 or WP_052830104.1 | -
Hydroxypyruvate reductase (NADPH) | H+ + Hydroxypyruvate + NADPH => (R)-Glycerate + NADP+ | cytosol | 1.1.1.81 | WP_044618587.1 or WP_052830104.1 | -
Ketoinositol reductase | Myo-Inositol + NADP+ <=> H+ + NADPH + 2-Inosose | cytosol | - | WP_044616043.1 or WP_044616086.1 | -
B-galactosidase | H2O + Lactose => D-Galactose + D-Glucose | cytosol | 3.2.1.23 | WP_044616370.1 | -
B-galactosidase | H2O + Lactose => D-Galactose + D-Glucose | periplasm | 3.2.1.23 | WP_044616370.1 | -
Lactaldehyde dehydrogenase | H2O + L-Lactaldehyde + NAD+ => 2 H+ + L-Lactate + NADH | cytosol | 1.2.1.22 | WP_044618841.1 | -
Lacaldehyde reductase (S-propane-1,2-diol forming) | H+ + L-Lactaldehyde + NADH <=> (S)-Propane-1,2-diol + NAD+ | cytosol | 1.1.1.77 | - | -
Malate decarboxylating oxidoreductase (decarboxylating) | D-Malate + NAD+ => CO2 + NADH + Pyruvate | cytosol | 1.1.1.83 | WP_044615749.1 | -
Methylmalonyl-CoA mutase | Succinyl-CoA => (S)-Methylmalonyl-CoA | cytosol | - | - | -
D-mannonate hydrolyase | D-Mannonate => 2-Dehydro-3-deoxy-D-gluconate + H2O | cytosol | 4.2.1.8 | WP_044618151.1 | -
Maltose trehalose isomerase | Trehalose <=> Maltose | cytosol | 5.4.99.16 | WP_044618545.1 | -
Amylomaltase (maltotriose) | Maltose + Maltotriose => D-Glucose + Maltotetraose | cytosol | 2.4.1.25 | WP_052830263.1 | -
Amylomaltase (maltotetraose) | Maltose + Maltotetraose => D-Glucose + Maltopentaose | cytosol | 2.4.1.25 | WP_052830263.1 | -
Amylomaltase (maltopentaose) | Maltose + Maltopentaose => D-Glucose + Maltohexaose | cytosol | 2.4.1.25 | WP_052830263.1 | -
Amylomaltase (maltohexaose) | Maltose + Maltohexaose => D-Glucose + Maltoheptaose | cytosol | 2.4.1.25 | WP_052830263.1 | -
Maltodextrin glucosidase (maltoheptaose) | H2O + Maltoheptaose => D-Glucose + Maltohexaose | cytosol | 3.2.1.20 | WP_044617443.1 or WP_044618156.1 or WP_044618619.1 | -
Maltodextrin glucosidase (maltohexaose) | H2O + Maltohexaose => D-Glucose + Maltopentaose | cytosol | 3.2.1.20 | WP_044617443.1 or WP_044618156.1 or WP_044618619.1 | -
Maltodextrin glucosidase (maltopentaose) | H2O + Maltopentaose => D-Glucose + Maltotetraose | cytosol | 3.2.1.74 | WP_044617443.1 or WP_044618156.1 or WP_044618619.1 | -
Maltodextrin glucosidase (maltotetraose) | H2O + Maltotetraose => D-Glucose + Maltotriose | cytosol | - | WP_044617443.1 or WP_044618156.1 or WP_044618619.1 | -
Maltodextrin glucosidase (maltotriose) | H2O + Maltotriose => D-Glucose + Maltose | cytosol | 3.2.1.20 | WP_044617443.1 or WP_044618156.1 or WP_044618619.1 | -
2-Oxobutanoate formate lyase | 2-Oxobutanoate + CoA => Formate + Propanoyl-CoA | cytosol | 2.3.1.54 | WP_082070870.1 or (WP_044618842.1 and WP_082070870.1) | -
Phosphoglycolate phosphatase | 2-Phosphoglycolate + H2O => Glycolate + Phosphate | cytosol | 3.1.3.18 | WP_044616868.1 or WP_044618458.1 | -
Phosphopentomutase | Alpha-D-Ribose 1-phosphate <=> Alpha-D-Ribose 5-phosphate | cytosol | 5.4.2, 5.4.2.2, 5.4.2.7 | WP_044619723.1 | -
Ribokinase | ATP + D-Ribose => ADP + H+ + Alpha-D-Ribose 5-phosphate | cytosol | 2.7.1.15 | WP_044616021.1 or WP_044617450.1 | -
Sucrose hydrolyzing enzyme | H2O + Sucrose => D-Fructose + D-Glucose | cytosol | 3.2.1.48 | WP_044617443.1 | -
UDP-N-acetyl-D-galactosamine pyrophosphohydrolase (periplasm) | H2O + UDP-N-acetyl-D-galactosamine => N-Acetyl-D-galactosamine 1-phosphate + 2 H+ + UMP | periplasm | 3.6.1.45 | WP_044619387.1 | -
UDP-N-acetyl-D-glucosamine pyrophosphohydrolase (periplasm) | H2O + UDP-N-acetyl-D-glucosamine => N-Acetyl-D-glucosamine 1-phosphate + 2 H+ + UMP | periplasm | 3.6.1.45 | WP_044619387.1 | -
UDPgalactose pyrophosphohydrolase | H2O + UDPgalactose => Alpha-D-Galactose 1-phosphate + 2 H+ + UMP | periplasm | 3.6.1.45 | WP_044619387.1 | -
UDPglucose pyrophosphohydrolase | H2O + UDPglucose => D-Glucose 1-phosphate + 2 H+ + UMP | periplasm | 3.6.1.9 | WP_044619387.1 | -
UDP-D-glucuronate pyrophosphohydrolase (periplasm) | H2O + UDP-D-glucuronate => D-Glucuronate 1-phosphate + 2 H+ + UMP | periplasm | - | WP_044619387.1 | -
Xylose isomerase | D-Xylose <=> D-Xylulose | cytosol | 5.3.1.5 | WP_044618968.1 | -
Xylulokinase | ATP + D-Xylulose => ADP + H+ + D-Xylulose 5-phosphate | cytosol | 2.7.1.17 | WP_044615483.1 or WP_044618967.1 or WP_082070618.1 | -
L-xylulokinase | ATP + L-Xylulose => ADP + H+ + L-Xylulose 5-phosphate | cytosol | 2.7.1.53 | WP_044615483.1 | -
L-xylulose 5-phosphate 3-epimerase | L-Xylulose 5-phosphate => L-Ribulose 5-phosphate | cytosol | 5.1.3.22 | WP_044619641.1 | -
Gamma-glutamyl-gamma aminobutyric acid dehydrogenase | Gamma-glutamyl-gamma-butyraldehyde + H2O + NADP+ <=> Gamma-glutamyl-gamma aminobutyric acid + 2 H+ + NADPH | cytosol | 1.2.1.- | - | -
Gamma-glutamyl-gamma-aminobutyric acid hydrolase | Gamma-glutamyl-gamma aminobutyric acid + H2O => 4-Aminobutanoate + L-Glutamate | cytosol | 3.5.1.94 | - | -
Gamma glutamyl putrescine synthase | ATP + L-Glutamate + Putrescine => ADP + Gamma-glutamyl-putrescine + H+ + Phosphate | cytosol | 6.3.1.11 | WP_044619511.1 | -
Gamma glutamyl putrescine oxidase | Gamma-glutamyl-putrescine + H2O + O2 => Gamma-glutamyl-gamma-butyraldehyde + Hydrogen peroxide + Ammonium | cytosol | - | WP_044619514.1 | -

Subsystem: Alternate Carbon Metabolism